Glycerolipid metabolism - Agrobacterium vitis VAT03-9
KEGG pathway avv00561
Organism: Agrobacterium vitis VAT03-9 (Prokaryotes > Bacteria > Alphaproteobacteria > Agrobacterium)
Genes are placed on KEGG's reference pathway by orthology. The organism may not use every step.
Class: Metabolism > Lipid metabolism

Reactions
- 1-Acyl-sn-glycerol 3-phosphate => Phosphatidate. Phosphatidate + CoA <=> 1-Acyl-sn-glycerol 3-phosphate + Acyl-CoA (R02241, EC 2.3.1.51). Catalysed by 1-acyl-sn-glycerol-3-phosphate acyltransferase: plsC (RvVAT039_13730).
- Glycerol => sn-Glycerol 3-phosphate. ATP + Glycerol <=> ADP + sn-Glycerol 3-phosphate (R00847, EC 2.7.1.30). Catalysed by glycerol kinase: glpK (RvVAT039_06750).
- Acyl phosphate + sn-Glycerol 3-phosphate => 1-Acyl-sn-glycerol 3-phosphate. Acyl phosphate + sn-Glycerol 3-phosphate <=> 1-Acyl-sn-glycerol 3-phosphate + Orthophosphate (R12241, EC 2.3.1.275). Catalysed by acyl phosphate:glycerol-3-phosphate acyltransferase: plsY (RvVAT039_29160).
- 1,2-Diacyl-sn-glycerol => Phosphatidate. ATP + 1,2-Diacyl-sn-glycerol <=> ADP + Phosphatidate (R02240, EC 2.7.1.107). Catalysed by diacylglycerol kinase (ATP): dgk (RvVAT039_31140).
- Digalactosyl-diacylglycerol => 1,2-Diacyl-3-beta-D-galactosyl-sn-glycerol. Digalactosyl-diacylglycerol + H2O <=> 1,2-Diacyl-3-beta-D-galactosyl-sn-glycerol + D-Galactose (R04470, EC 3.2.1.22). Catalysed by alpha-galactosidase: RvVAT039_35370, RvVAT039_35420; alpha-galactosidase: RvVAT039_40700.
- 1,2-Diacyl-sn-glycerol => 1,2-Diacyl-3-alpha-D-glucosyl-sn-glycerol. UDP-glucose + 1,2-Diacyl-sn-glycerol <=> UDP + 1,2-Diacyl-3-alpha-D-glucosyl-sn-glycerol (R10850, EC 2.4.1.337). Catalysed by 1,2-diacylglycerol 3-alpha-glucosyltransferase/glucuronosyltransferase: RvVAT039_06650.
- Glycerol <=> Glycerone. Glycerol + NAD+ <=> Glycerone + NADH + H+ (R01034, EC 1.1.1.6). Catalysed by glycerol dehydrogenase: gldA (RvVAT039_42850).
- D-Glyceraldehyde <=> D-Glycerate. D-Glyceraldehyde + NAD+ + H2O <=> D-Glycerate + NADH + H+ (R01752, EC 1.2.1.3). Catalysed by aldehyde dehydrogenase (NAD+): RvVAT039_08640, RvVAT039_40130, RvVAT039_pl07130, RvVAT039_pl10670.
- D-Glycerate => 2-Phospho-D-glycerate. D-Glycerate + ATP <=> 2-Phospho-D-glycerate + ADP (R08572, EC 2.7.1.165). Catalysed by glycerate 2-kinase: RvVAT039_20400, RvVAT039_pl08850.
- Glycerol <=> D-Glyceraldehyde. Glycerol + NADP+ <=> D-Glyceraldehyde + NADPH + H+ (R01041, EC 1.1.1.2). Catalysed by alcohol dehydrogenase (NADP+): adh (RvVAT039_07010).
- Acyl-[acyl-carrier protein] => Acyl phosphate. Acyl-[acyl-carrier protein] + Orthophosphate <=> Acyl phosphate + Acyl-carrier protein (R12240, EC 2.3.1.274). Catalysed by phosphate acyltransferase: plsX (RvVAT039_28330).
